Organism: Fragaria vesca subsp. Vesca
Source: Fvesca_vescaCyc enzyme list, placed on PMN pathways by enzyme name (computationally predicted pathway/genome database)

Reactions in order:
1. linoleate + dioxygen + a reduced two electron carrier => crepenynate + H2O + an oxidized electron carrier (EC 1.14.99.33)
   enzyme: linoleate 12-acetylenase, encoded by FvH4_6g11310

Genes (1): FvH4_6g11310

The pathway described above is: crepenynate biosynthesis

Identifier: PWY-6013
Synonyms: crepenynic acid biosynthesis
Pathway class: Fatty Acid Containing acetylenic bond Biosynthesis; Polyunsaturated Fatty Acid Biosynthesis
Expected taxonomic range: Fungi; Viridiplantae
Expected taxonomic range: Viridiplantae
References: PMID 9572738

Summary (from the reference record of this pathway):
Crepenynic acid is an unusual fatty acid containing a triple bond, acetylenic bond. It was found in high concentration (70%) in Crepis alpina seed oil. Crepenynic acid can be converted by alkali isomerization to 8,10,12-octadecatrienoic acid and C18 cyclohexadiene monocarboxylic acid, which are valuable in high quality coatings lubricants production.
